Cysteine and methionine metabolism - Synechocystis sp. PCC 6803
KEGG pathway syn00270
Organism: Synechocystis sp. PCC 6803 (Prokaryotes > Bacteria > Cyanobacteriota > Synechocystis)
Derived from the reference map by orthology, which does not show that the pathway is active here.
Class: Metabolism > Amino acid metabolism

Cysteine and methionine are sulfur-containing amino acids. Cysteine is synthesized from serine through different pathways in different organism groups. In bacteria and plants, cysteine is converted from serine (via acetylserine) by transfer of hydrogen sulfide. In animals, methionine-derived homocysteine is used as sulfur source and its condensation product with serine (cystathionine) is converted to cysteine. Cysteine is metabolized to pyruvate in multiple routes. Methionine is an essential amino acid, which animals cannot synthesize. In bacteria and plants, methionine is synthesized from aspartate. S-Adenosylmethionine (SAM), synthesized from methionine and ATP, is a methyl group donor in many important transfer reactions including DNA methylation for regulation of gene expression. SAM may also be used to regenerate methionine in the methionine salvage pathway.

[Cysteine biosynthesis, serine => cysteine (module M00021, complete in this genome)]
1) L-Serine <=> O-Acetyl-L-serine. L-Serine + Acetyl-CoA <=> O-Acetyl-L-serine + CoA (R00586, EC 2.3.1.30). Catalysed by serine O-acetyltransferase: cysE (slr1348).
2) O-Acetyl-L-serine + Hydrogen sulfide => L-Cysteine. O-Acetyl-L-serine + Hydrogen sulfide <=> L-Cysteine + Acetate (R00897, EC 2.5.1.47). Catalysed by cysteine synthase: cysM (sll0712), cysK (slr1842).

[Methionine biosynthesis, aspartate => homoserine => methionine (module M00017, partly present)]
1) L-Aspartate => 4-Phospho-L-aspartate. ATP + L-Aspartate <=> ADP + 4-Phospho-L-aspartate (R00480, EC 2.7.2.4). Catalysed by aspartate kinase: lysC (slr0657).
2) 4-Phospho-L-aspartate => L-Aspartate 4-semialdehyde. L-Aspartate 4-semialdehyde + Orthophosphate + NADP+ <=> 4-Phospho-L-aspartate + NADPH + H+ (R02291, EC 1.2.1.11). Catalysed by aspartate-semialdehyde dehydrogenase: asd (slr0549).
3) L-Aspartate 4-semialdehyde <=> L-Homoserine. L-Homoserine + NAD+ <=> L-Aspartate 4-semialdehyde + NADH + H+ (R01773, EC 1.1.1.3). Catalysed by homoserine dehydrogenase: thrA (sll0455). Alternatively: L-Homoserine + NADP+ <=> L-Aspartate 4-semialdehyde + NADPH + H+ (R01775, EC 1.1.1.3). Catalysed by homoserine dehydrogenase: thrA.
4) L-Homoserine <=> O-Succinyl-L-homoserine. Reaction R01777. No gene is listed for this step.
5) O-Succinyl-L-homoserine => L-Cystathionine. Reaction R03260. No gene is listed for this step.
6) From the product of step 3: L-Homoserine => O-Phospho-L-homoserine. ATP + L-Homoserine <=> ADP + O-Phospho-L-homoserine (R01771, EC 2.7.1.39). Catalysed by homoserine kinase: thrB (sll1760).
7) O-Phospho-L-homoserine => L-Cystathionine. Reaction R13363. No gene is listed for this step.
8) L-Cystathionine => L-Homocysteine. Reaction R01286. No gene is listed for this step.
9) L-Homocysteine => L-Methionine. 5-Methyltetrahydrofolate + L-Homocysteine <=> Tetrahydrofolate + L-Methionine (R00946, EC 2.1.1.13). Catalysed by 5-methyltetrahydrofolate--homocysteine methyltransferase: metH (slr0212).

[Methionine degradation (module M00035, partly present)]
1) L-Methionine => S-Adenosyl-L-methionine. Orthophosphate + Diphosphate + S-Adenosyl-L-methionine <=> ATP + L-Methionine + H2O (R00177, EC 2.5.1.6). Catalysed by S-adenosylmethionine synthetase: metX (sll0927).
2) S-Adenosyl-L-methionine => S-Adenosyl-L-homocysteine. S-Adenosyl-L-methionine + DNA cytosine <=> S-Adenosyl-L-homocysteine + 5-Methylcytosine in DNA (R04858, EC 2.1.1.37). Catalysed by DNA (cytosine-5)-methyltransferase 1: slr0214.
3) S-Adenosyl-L-homocysteine => L-Homocysteine. S-Adenosyl-L-homocysteine + H2O <=> Adenosine + L-Homocysteine (R00192, EC 3.13.2.1). Catalysed by adenosylhomocysteinase: ahcY (sll1234).
4) L-Serine + L-Homocysteine => L-Cystathionine. Reaction R01290. No gene is listed for this step.

[Further reactions]
* 5'-Methylthioadenosine => S-Methyl-5-thio-D-ribose 1-phosphate. 5'-Methylthioadenosine + Orthophosphate <=> Adenine + S-Methyl-5-thio-D-ribose 1-phosphate (R01402, EC 2.4.2.28). Catalysed by 5'-methylthioadenosine phosphorylase: sll0135; purine-nucleoside/S-methyl-5'-thioadenosine phosphorylase / adenosine deaminase: slr1573.
* S-Methyl-5-thio-D-ribose 1-phosphate <=> S-Methyl-5-thio-D-ribulose 1-phosphate (R04420, EC 5.3.1.23). Catalysed by methylthioribose-1-phosphate isomerase: slr1938.
* L-Aspartate 4-semialdehyde => L-Homocysteine. Hydrogen sulfide + L-Aspartate 4-semialdehyde + 2 Reduced ferredoxin + 2 H+ <=> L-Homocysteine + H2O + 2 Oxidized ferredoxin (R12505, EC 2.8.1.16). Catalysed by L-aspartate semialdehyde sulfurtransferase: slr0689; L-aspartate semialdehyde sulfurtransferase ferredoxin: slr2059.
* 2-Oxobutanoate <=> (S)-2-Aminobutanoate. (S)-2-Aminobutanoate + 2-Oxoglutarate <=> 2-Oxobutanoate + L-Glutamate (R10991, EC 2.6.1.42). Catalysed by branched-chain amino acid aminotransferase: ilvE (slr0032).
* 3-Sulfino-L-alanine => 3-Sulfinylpyruvate. 3-Sulfino-L-alanine + 2-Oxoglutarate <=> 3-Sulfinylpyruvate + L-Glutamate (R02619, EC 2.6.1.1). Catalysed by aspartate aminotransferase: aspC (sll0402).
* L-Cysteine <=> Mercaptopyruvate. L-Cysteine + 2-Oxoglutarate <=> Mercaptopyruvate + Glutamate (R00896, EC 2.6.1.1). Catalysed by aspartate aminotransferase: aspC.
* L-Cysteate <=> 3-Sulfopyruvate. L-Cysteate + 2-Oxoglutarate <=> 3-Sulfopyruvate + L-Glutamate (R02433, EC 2.6.1.1). Catalysed by aspartate aminotransferase: aspC.
* 3-Phosphonooxypyruvate <=> 3-Phospho-D-glycerate. 3-Phospho-D-glycerate + NAD+ <=> 3-Phosphonooxypyruvate + NADH + H+ (R01513, EC 1.1.1.95). Catalysed by D-3-phosphoglycerate dehydrogenase / 2-oxoglutarate reductase: serA (sll1908).
* O-Phospho-L-serine => L-Cysteine. O-Phospho-L-serine + Hydrogen sulfide <=> L-Cysteine + Orthophosphate (R07274, EC 2.5.1.47). Catalysed by cysteine synthase: cysM, cysK.
* (2R)-3-Sulfolactate <=> 3-Sulfopyruvate. (2R)-3-Sulfolactate + NAD+ <=> 3-Sulfopyruvate + NADH + H+ (R07136, EC 1.1.1.37). Catalysed by malate dehydrogenase: citH (sll0891).

[Modules complete in this genome]
* Cysteine biosynthesis, serine => cysteine (M00021)
